Type IV secretion system in Massilistercora timonensis Marseille-P3756

Genome GCF_900312975.1 (Clostridia); 3 of 18 orthologous groups present.

- VirB4, Type IV secretion system ATPase VirB4 (COG3451): C9996_RS07620 (WP_106789437.1, 1102 aa), C9996_RS07845 (WP_197710821.1, 824 aa)
- VirD4, Type IV secretion/DNA transfer system ATPase VirD4/TraG/TraD (COG3505): C9996_RS07705 (WP_087281556.1, 666 aa), C9996_RS07800 (WP_106789455.1, 614 aa)
- TraF, Type IV secretion/DNA transfer system protease TraF (COG4959): C9996_RS01285 (WP_106788361.1, 187 aa)
Not found in this genome: VirB1 (COG6031), VirB2 (COG3838), VirB3 (COG3702), VirB5 (COG6032), VirB6 (COG3704), VirB7 (COG6033), VirB8 (COG3736), VirB9 (COG3504), VirB10 (COG2948), VirB11 (COG0630), VirD2 (COG3843), VirJ (COG3946), TrbD (COG5268), TrbF (COG3701), TrbL (COG3846)
